Organism: Obesumbacterium proteus DSM 2777, genome GCF_001586165.1 (Gammaproteobacteria); 1 of 2 orthologous groups of one pathway present.

- AceB, Malate synthase (COG2225; EC 2.3.3.9): DSM2777_RS05390 (WP_061553357.1, 532 aa)
Not found in this genome: AceA (COG2224)

Pathway or system: TCA cycle, glyoxylate bypass.
